Non-phosphorylated Entner-Doudoroff pathway in Aquidulcibacter paucihalophilus 19MK03-0.1R-21

Genome GCA_030285985.1 (Alphaproteobacteria); 3 of 11 orthologous groups present.

- Gdh, Glucose 1-dehydrogenase (COG1063; EC 1.1.1.47): KB221_12720 (WIY68937.1, 350 aa)
- Gld, Glucose 1-dehydrogenase (COG2303; EC 1.1.5.9): KB221_11725 (WIY68748.1, 534 aa)
- Gnl, Gluconolactonase (COG3386; EC 3.1.1.17): KB221_03000 (WIY69998.1, 434 aa)
Not found in this genome: GntK (COG3265), GntF (COG1070), Gad (COG4948), CutA (COG1529), CutB (COG1319), CutC (COG2080), GckA (COG2379), GarK (COG1929)
